Zymoseptoria_brevis_gca_000966595.ASM96659v1-M-810.5470989025437 (icakin/zt-temperature-prothioconazole): Tyrosine metabolism
Organism: Zymoseptoria brevis
4 reactions and 7 genes.
The model file names no subsystems; reactions are grouped by the subsystem or pathway that their identifiers have in BiGG, VMH, KEGG or MetaCyc, so a group may be only a fragment of its pathway.

- H+ + L-tyrosine zwitterion => CO2 + tyraminium(1+) in the cytosol. L-tyrosine carboxy-lyase (tyramine-forming) (4.1.1.25|4.1.1.28), encoded by KJX96460. KEGG R00736.
- H2O + dioxygen + tyraminium(1+) => (4-hydroxyphenyl)acetaldehyde + hydrogen peroxide + ammonium in the cytosol. Tyramine:oxygen oxidoreductase(deaminating)(flavin-containing) (1.4.3.4|1.4.3.21|1.4.9.2), encoded by KJX98042 or KJX96759. KEGG R02382.
- (4-hydroxyphenyl)acetaldehyde + H2O + NAD(1-) => (4-hydroxyphenyl)acetate + 2 H+ + NADH(2-) in the cytosol. 4-Hydroxyphenylacetaldehyde:NAD+ oxidoreductase (1.2.1.5|1.2.1.29|1.2.1.53), encoded by KJY01957 or KJX97185 or KJX94385 or KJX95724. KEGG R02695.
- (4-hydroxyphenyl)acetate + 2 H+ + NADPH(4-) => (4-hydroxyphenyl)acetaldehyde + H2O + NADP(3-) in the cytosol. 4-Hydroxyphenylacetaldehyde:NADP+ oxidoreductase (1.2.1.5), encoded by KJY01957 or KJX97185 or KJX94385 or KJX95724. KEGG R02697.

Genes: KJY01957, KJX97185, KJX94385, KJX95724, KJX98042, KJX96759, KJX96460